A KEGG organism pathway
Organism: Paracidovorax avenae (Prokaryotes > Bacteria > Betaproteobacteria > Paracidovorax)
Derived from the reference map by orthology, which does not show that the pathway is active here.

Reaction sequence 1
(1) Nicotinate => 6-Hydroxynicotinate. Nicotinate + H2O + 2 Ferricytochrome <=> 6-Hydroxynicotinate + 2 Ferrocytochrome + 2 H+ (R09473, EC 1.17.2.1). Catalysed by nicotinate dehydrogenase subunit A: Acav_3823; nicotinate dehydrogenase subunit B: Acav_3822, Acav_3829.
(2) 6-Hydroxynicotinate => 2,5-Dihydroxypyridine. 6-Hydroxynicotinate + NADH + Oxygen + H+ <=> 2,5-Dihydroxypyridine + NAD+ + CO2 + H2O (R08764, EC 1.14.13.114). Catalysed by 6-hydroxynicotinate 3-monooxygenase: Acav_3824.
(3) 2,5-Dihydroxypyridine => N-Formylmaleamic acid. 2,5-Dihydroxypyridine + Oxygen <=> N-Formylmaleamic acid (R09125, EC 1.13.11.9). Catalysed by 2,5-dihydroxypyridine 5,6-dioxygenase: Acav_3827.
(4) N-Formylmaleamic acid => Maleamate. N-Formylmaleamic acid + H2O <=> Maleamate + Formate (R09126, EC 3.5.1.106). Catalysed by N-formylmaleamate deformylase: Acav_3826.
(5) Maleamate => Maleic acid. Maleic acid + Ammonia <=> Maleamate + H2O (R03540, EC 3.5.1.107). Catalysed by maleamate amidohydrolase: Acav_3828.
(6) Maleic acid <=> Fumarate (R01087, EC 5.2.1.1). Catalysed by maleate isomerase: Acav_3825, Acav_3338.

Reaction sequence 2
(1) L-Aspartate => Iminoaspartate. L-Aspartate + Oxygen <=> Iminoaspartate + Hydrogen peroxide (R00481, EC 1.4.3.16). Catalysed by L-aspartate oxidase: Acav_3748.
(2) Iminoaspartate => Quinolinate. Quinolinate + 2 H2O + Orthophosphate <=> Iminoaspartate + Glycerone phosphate (R04292, EC 2.5.1.72). Catalysed by quinolinate synthase: Acav_3758.
(3) Quinolinate => Nicotinate D-ribonucleotide. Nicotinate D-ribonucleotide + Diphosphate + CO2 <=> Quinolinate + 5-Phospho-alpha-D-ribose 1-diphosphate (R03348, EC 2.4.2.19). Catalysed by nicotinate-nucleotide pyrophosphorylase (carboxylating): Acav_3759.
(4) Nicotinate D-ribonucleotide <=> Deamino-NAD+. ATP + Nicotinate D-ribonucleotide <=> Diphosphate + Deamino-NAD+ (R03005, EC 2.7.7.1). Catalysed by bifunctional NMN adenylyltransferase/nudix hydrolase: Acav_0947.
(5) Deamino-NAD+ => NAD+. ATP + Deamino-NAD+ + L-Glutamine + H2O <=> AMP + Diphosphate + NAD+ + L-Glutamate (R00257, EC 6.3.5.1). Catalysed by NAD+ synthase (glutamine-hydrolysing): Acav_2162, Acav_0948.

Further reactions
* Succinate semialdehyde => Succinate. Succinate semialdehyde + NAD+ + H2O <=> Succinate + NADH + H+ (R00713, EC 1.2.1.16). Catalysed by succinate-semialdehyde dehydrogenase / glutarate-semialdehyde dehydrogenase: Acav_2952, Acav_1713, Acav_1714, Acav_3538, Acav_3080, Acav_1400.
* Succinate semialdehyde => Succinate. Succinate semialdehyde + NADP+ + H2O <=> Succinate + NADPH + H+ (R00714, EC 1.2.1.16, 1.2.1.79). Catalysed by succinate-semialdehyde dehydrogenase / glutarate-semialdehyde dehydrogenase: Acav_2952, Acav_1713, Acav_1714, Acav_3538, Acav_3080, Acav_1400.
* Nicotinate D-ribonucleotide <=> Nicotinate. Nicotinate D-ribonucleotide + Diphosphate + ADP + Orthophosphate <=> Nicotinate + 5-Phospho-alpha-D-ribose 1-diphosphate + ATP + H2O + H+ (R01724, EC 6.3.4.21). Catalysed by nicotinate phosphoribosyltransferase: Acav_0949, Acav_1949.
* Nicotinate D-ribonucleotide => Nicotinate D-ribonucleoside. Nicotinate D-ribonucleotide + H2O <=> Nicotinate D-ribonucleoside + Orthophosphate (R03346, EC 3.1.3.5). Catalysed by 5'-nucleotidase: Acav_3881; 5'/3'-nucleotidase: Acav_1453; 5'-nucleotidase / UDP-sugar diphosphatase: Acav_3920.
* Nicotinamide D-ribonucleotide <=> NAD+. ATP + Nicotinamide D-ribonucleotide <=> Diphosphate + NAD+ (R00137, EC 2.7.7.1). Catalysed by bifunctional NMN adenylyltransferase/nudix hydrolase: Acav_0947.
* NAD+ => NADP+. ATP + NAD+ <=> ADP + NADP+ (R00104, EC 2.7.1.23). Catalysed by NAD+ kinase: Acav_3516.
* NAD+ => Nicotinamide. NAD+ + Histone N6-acetyl-L-lysine + H2O <=> Nicotinamide + Histone-L-lysine + O-Acetyl-ADP-ribose + H+ (R10633, EC 2.3.1.286). Catalysed by NAD-dependent protein deacetylase/lipoamidase: Acav_2267.
* NAD+ => Nicotinamide. NAD+ + Protein N6-acetyl-L-lysine + H2O <=> Nicotinamide + Protein lysine + O-Acetyl-ADP-ribose + H+ (R10634, EC 2.3.1.286). Catalysed by NAD-dependent protein deacetylase/lipoamidase: Acav_2267.
* Nicotinamide D-ribonucleotide => Nicotinate D-ribonucleotide. Nicotinamide D-ribonucleotide + H2O <=> Nicotinate D-ribonucleotide + Ammonia (R02322, EC 3.5.1.42). Catalysed by nicotinamide-nucleotide amidase: Acav_0491.
* Nicotinamide D-ribonucleotide => Nicotinamide-beta-riboside. Nicotinamide D-ribonucleotide + H2O <=> Nicotinamide-beta-riboside + Orthophosphate (R02323, EC 3.1.3.5). Catalysed by 5'-nucleotidase: Acav_3881; 5'/3'-nucleotidase: Acav_1453; 5'-nucleotidase / UDP-sugar diphosphatase: Acav_3920.

The pathway described above: Nicotinate and nicotinamide metabolism - Paracidovorax avenae
KEGG pathway aaa00760
Class: Metabolism > Metabolism of cofactors and vitamins

Modules complete in this genome
* Nicotinate degradation, nicotinate => fumarate (M00622)
